Organism: Vanilla planifolia
Source: MapMan bin assignment (PLAZA 5.0)

Genes assigned to this bin (13):
HPP92_020164, HPP92_000381, HPP92_003936, HPP92_002887, HPP92_019894, HPP92_023538, HPP92_020171, HPP92_014624, HPP92_002906, HPP92_014620, HPP92_005482, HPP92_025813, HPP92_020649

MapMan bin: Phytohormone action > auxin > biosynthesis > indole-3-pyruvic acid (IPyA) pathway > flavin-dependent monooxygenase (YUCCA)
Identifier: 11.2.1.1.2
Parent bin: Phytohormone action > auxin > biosynthesis > indole-3-pyruvic acid (IPyA) pathway
